AGORA2 Solobacterium moorei DSM 22971: Plant polysaccharide degradation
Organism: Solobacterium moorei DSM 22971
3 reactions and 1 gene.

1. a-galactosidase (melibiose) (GALS3), EC 3.2.1.22
   Water + Melibiose => D-Galactose + D-glucose  (cytosol)
   Genes: g.207281.CDS.1810

2. a-galactosidase (stachyose) (STYSGH), EC 3.2.1.22
   Water + Stachyose <=> D-Galactose + Raffinose  (cytosol)
   Genes: g.207281.CDS.1810

3. Raffinose galactohydrolase (RAFGH), EC 3.2.1.22
   Water + Raffinose => D-Galactose + Sucrose  (cytosol)
   Genes: g.207281.CDS.1810